Gut microbiome atlas model msp_1983: Transport
Organism: unclassified Prevotella (metagenomic species pangenome msp_1983)
143 reactions.
The model file names no subsystems; reactions are grouped by the subsystem or pathway that their identifiers have in BiGG, VMH, KEGG or MetaCyc, so a group may be only a fragment of its pathway.

- Cl- [boundary] <=> Cl- [cytosol]. t_Cl, no gene assigned.
- Sulfate [boundary] <=> Sulfate [cytosol]. t_Sulfate, no gene assigned.
- Cu2+ [boundary] <=> Cu2+ [cytosol]. t_Cu2+, no gene assigned.
- Mg [boundary] <=> Mg [cytosol]. t_Mg, no gene assigned.
- Ca2+ [boundary] <=> Ca2+ [cytosol]. t_Ca2+, no gene assigned.
- NH3 [boundary] <=> NH3 [cytosol]. t_NH3, no gene assigned.
- H2O [boundary] <=> H2O [cytosol]. t_H2O, no gene assigned.
- Biomass [boundary] <=> Biomass [cytosol]. t_Biomass, no gene assigned.
- Butyrate [boundary] <=> Butyrate [cytosol]. t_Butyrate, no gene assigned.
- D-Lactate [boundary] <=> D-Lactate [cytosol]. t_D-Lactate, no gene assigned.
- Formate [boundary] <=> Formate [cytosol]. t_Formate, no gene assigned.
- Nitrite [boundary] <=> Nitrite [cytosol]. t_Nitrite, no gene assigned.
- Phosphate [boundary] <=> Phosphate [cytosol]. t_Phosphate, no gene assigned.
- Propionate [boundary] <=> Propionate [cytosol]. t_Propionate, no gene assigned.
- O2 [boundary] <=> O2 [cytosol]. t_O2, no gene assigned.
- D-Glucose [boundary] <=> D-Glucose [cytosol]. t_D-Glucose, no gene assigned.
- CO2 [boundary] <=> CO2 [cytosol]. t_CO2, no gene assigned.
- Acetate [boundary] <=> Acetate [cytosol]. t_Acetate, no gene assigned.
- Succinate [boundary] <=> Succinate [cytosol]. t_Succinate, no gene assigned.
- H2S [boundary] <=> H2S [cytosol]. t_H2S, no gene assigned.
- Fe2+ [boundary] <=> Fe2+ [cytosol]. t_Fe2, no gene assigned.
- fe3 [boundary] <=> fe3 [cytosol]. t_fe3, no gene assigned.
- Acetaldehyde [boundary] <=> Acetaldehyde [cytosol]. t_Acetaldehyde, no gene assigned.
- Adenosine [boundary] <=> Adenosine [cytosol]. t_Adenosine, no gene assigned.
- AMP [boundary] <=> AMP [cytosol]. t_AMP, no gene assigned.
- Amylotriose [boundary] <=> Amylotriose [cytosol]. t_Amylotriose, no gene assigned.
- BIOT [boundary] <=> BIOT [cytosol]. t_BIOT, no gene assigned.
- Choline [boundary] <=> Choline [cytosol]. t_Choline, no gene assigned.
- Cytidine [boundary] <=> Cytidine [cytosol]. t_Cytidine, no gene assigned.
- Cytosine [boundary] <=> Cytosine [cytosol]. t_Cytosine, no gene assigned.
- D-Alanine [boundary] <=> D-Alanine [cytosol]. t_DAlanine, no gene assigned.
- Deoxyadenosine [boundary] <=> Deoxyadenosine [cytosol]. t_Deoxyadenosine, no gene assigned.
- Deoxycytidine [boundary] <=> Deoxycytidine [cytosol]. t_Deoxycytidine, no gene assigned.
- Deoxyguanosine [boundary] <=> Deoxyguanosine [cytosol]. t_Deoxyguanosine, no gene assigned.
- Deoxyinosine [boundary] <=> Deoxyinosine [cytosol]. t_Deoxyinosine, no gene assigned.
- Deoxyuridine [boundary] <=> Deoxyuridine [cytosol]. t_Deoxyuridine, no gene assigned.
- D-Ribose [boundary] <=> D-Ribose [cytosol]. t_DRibose, no gene assigned.
- D-Serine [boundary] <=> D-Serine [cytosol]. t_DSerine, no gene assigned.
- Glycerol [boundary] <=> Glycerol [cytosol]. t_Glycerol, no gene assigned.
- GSH [boundary] <=> GSH [cytosol]. t_GSH, no gene assigned.
- Guanine [boundary] <=> Guanine [cytosol]. t_Guanine, no gene assigned.
- H2S2O3 [boundary] <=> H2S2O3 [cytosol]. t_H2S2O3, no gene assigned.
- Heme [boundary] <=> Heme [cytosol]. t_Heme, no gene assigned.
- Homocysteine [boundary] <=> Homocysteine [cytosol]. t_Homocysteine, no gene assigned.
- HYXN [boundary] <=> HYXN [cytosol]. t_HYXN, no gene assigned.
- Inosine [boundary] <=> Inosine [cytosol]. t_Inosine, no gene assigned.
- LACT [boundary] <=> LACT [cytosol]. t_LACT, no gene assigned.
- L-Alanine [boundary] <=> L-Alanine [cytosol]. t_LAlanine, no gene assigned.
- L-Arabinose [boundary] <=> L-Arabinose [cytosol]. t_LArabinose, no gene assigned.
- L-Arginine [boundary] <=> L-Arginine [cytosol]. t_LArginine, no gene assigned.
- L-Asparagine [boundary] <=> L-Asparagine [cytosol]. t_LAsparagine, no gene assigned.
- L-Aspartate [boundary] <=> L-Aspartate [cytosol]. t_LAspartate, no gene assigned.
- L-Cysteine [boundary] <=> L-Cysteine [cytosol]. t_LCysteine, no gene assigned.
- L-Glutamate [boundary] <=> L-Glutamate [cytosol]. t_LGlutamate, no gene assigned.
- L-Glutamine [boundary] <=> L-Glutamine [cytosol]. t_LGlutamine, no gene assigned.
- L-Histidine [boundary] <=> L-Histidine [cytosol]. t_LHistidine, no gene assigned.
- L-Inositol [boundary] <=> L-Inositol [cytosol]. t_LInositol, no gene assigned.
- L-Isoleucine [boundary] <=> L-Isoleucine [cytosol]. t_LIsoleucine, no gene assigned.
- L-Leucine [boundary] <=> L-Leucine [cytosol]. t_LLeucine, no gene assigned.
- L-Lysine [boundary] <=> L-Lysine [cytosol]. t_LLysine, no gene assigned.
- L-Methionine [boundary] <=> L-Methionine [cytosol]. t_LMethionine, no gene assigned.
- L-Phenylalanine [boundary] <=> L-Phenylalanine [cytosol]. t_LPhenylalanine, no gene assigned.
- L-Threonine [boundary] <=> L-Threonine [cytosol]. t_LThreonine, no gene assigned.
- L-Tryptophan [boundary] <=> L-Tryptophan [cytosol]. t_LTryptophan, no gene assigned.
- L-Tyrosine [boundary] <=> L-Tyrosine [cytosol]. t_LTyrosine, no gene assigned.
- L-Valine [boundary] <=> L-Valine [cytosol]. t_LValine, no gene assigned.
- Maltose [boundary] <=> Maltose [cytosol]. t_Maltose, no gene assigned.
- Niacin [boundary] <=> Niacin [cytosol]. t_Niacin, no gene assigned.
- Ornithine [boundary] <=> Ornithine [cytosol]. t_Ornithine, no gene assigned.
- PPi [boundary] <=> PPi [cytosol]. t_PPi, no gene assigned.
- XAN [boundary] <=> XAN [cytosol]. t_XAN, no gene assigned.
- 5'-Deoxyadenosine [boundary] <=> 5'-Deoxyadenosine [cytosol]. t_5Deoxyadenosine, no gene assigned.
- Acetoacetate [boundary] <=> Acetoacetate [cytosol]. t_Acetoacetate, no gene assigned.
- Calomide [boundary] <=> Calomide [cytosol]. t_Calomide, no gene assigned.
- Cbl [boundary] <=> Cbl [cytosol]. t_Cbl, no gene assigned.
- Citrate [boundary] <=> Citrate [cytosol]. t_Citrate, no gene assigned.
- Cys-Gly [boundary] <=> Cys-Gly [cytosol]. t_CysGly, no gene assigned.
- Dulcose [boundary] <=> Dulcose [cytosol]. t_Dulcose, no gene assigned.
- Glycine [boundary] <=> Glycine [cytosol]. t_Glycine, no gene assigned.
- Glycolaldehyde [boundary] <=> Glycolaldehyde [cytosol]. t_Glycolaldehyde, no gene assigned.
- L-Proline [boundary] <=> L-Proline [cytosol]. t_LProline, no gene assigned.
- Maltohexaose [boundary] <=> Maltohexaose [cytosol]. t_Maltohexaose, no gene assigned.
- Methanol [boundary] <=> Methanol [cytosol]. t_Methanol, no gene assigned.
- N-Acetyl-D-glucosamine [boundary] <=> N-Acetyl-D-glucosamine [cytosol]. t_NAcetylDglucosamine, no gene assigned.
- Putrescine [boundary] <=> Putrescine [cytosol]. t_Putrescine, no gene assigned.
- Pyridoxal [boundary] <=> Pyridoxal [cytosol]. t_Pyridoxal, no gene assigned.
- Riboflavin [boundary] <=> Riboflavin [cytosol]. t_Riboflavin, no gene assigned.
- Spermidine [boundary] <=> Spermidine [cytosol]. t_Spermidine, no gene assigned.
- Sucrose [boundary] <=> Sucrose [cytosol]. t_Sucrose, no gene assigned.
- Thiamin [boundary] <=> Thiamin [cytosol]. t_Thiamin, no gene assigned.
- Thyminose [boundary] <=> Thyminose [cytosol]. t_Thyminose, no gene assigned.
- Uracil [boundary] <=> Uracil [cytosol]. t_Uracil, no gene assigned.
- Uridine [boundary] <=> Uridine [cytosol]. t_Uridine, no gene assigned.
- Mn2+ [boundary] <=> Mn2+ [cytosol]. t_Mn2+, no gene assigned.
- Fumarate [boundary] <=> Fumarate [cytosol]. t_Fumarate, no gene assigned.
- Oxidized glutathione [boundary] <=> Oxidized glutathione [cytosol]. t_Oxidized glutathione, no gene assigned.
- Adenine [boundary] <=> Adenine [cytosol]. t_Adenine, no gene assigned.
- Nicotinamide [boundary] <=> Nicotinamide [cytosol]. t_Nicotinamide, no gene assigned.
- Co2+ [boundary] <=> Co2+ [cytosol]. t_Co2+, no gene assigned.
- D-Glutamate [boundary] <=> D-Glutamate [cytosol]. t_D-Glutamate, no gene assigned.
- Chorismate [boundary] <=> Chorismate [cytosol]. t_Chorismate, no gene assigned.
- Folate [boundary] <=> Folate [cytosol]. t_Folate, no gene assigned.
- N-Acetyl-D-mannosamine [boundary] <=> N-Acetyl-D-mannosamine [cytosol]. t_N-Acetyl-D-mannosamine, no gene assigned.
- Siroheme [boundary] <=> Siroheme [cytosol]. t_Siroheme, no gene assigned.
- Menaquinone 7 [boundary] <=> Menaquinone 7 [cytosol]. t_Menaquinone 7, no gene assigned.
- NADH [cytosol] + 5 H+ [cytosol] + Menaquinone 7 [cytosol] => NAD [cytosol] + mql7 [cytosol] + 4 H+ [extracellularC]. NADH dehydrogenase (menaquinone-7 & 4 protons) (EC 1.6.5.3), no gene assigned.
- NADH [cytosol] + 3 H+ [cytosol] + Menaquinone 7 [cytosol] => NAD [cytosol] + mql7 [cytosol] + 2 H+ [extracellularC]. NADH dehydrogenase (Menaquinone 7 & 2 protons), no gene assigned.
- 2-Demethylmenaquinone 8 [boundary] <=> 2-Demethylmenaquinone 8 [cytosol]. t_2-Demethylmenaquinone 8, no gene assigned.
- NADH [cytosol] + 2-Demethylmenaquinone 8 [cytosol] + H+ [extracellularC] => NAD [cytosol] + 2-Demethylmenaquinol 8 [cytosol]. NADH dehydrogenase (demethylmenaquinone-8 & 3 protons) (periplasm) (EC 1.6.5.3), no gene assigned.
- NADH [cytosol] + 3.8 H+ [cytosol] + 2-Demethylmenaquinone 8 [cytosol] => NAD [cytosol] + 2-Demethylmenaquinol 8 [cytosol] + 2.8 H+ [extracellularC]. NADH dehydrogenase (demethylmenaquinone-8 & 2.8 protons) (EC 1.6.5.3), no gene assigned.
- Menaquinone 8 [boundary] <=> Menaquinone 8 [cytosol]. t_Menaquinone 8, no gene assigned.
- NADH [cytosol] + 4 H+ [cytosol] + Menaquinone 8 [cytosol] => NAD [cytosol] + Menaquinol 8 [cytosol] + 3 H+ [extracellularC]. NADH dehydrogenase (menaquinone-8 & 3 protons) (periplasm) (EC 1.6.5.3), no gene assigned.
- NADH [cytosol] + 3 H+ [cytosol] + Menaquinone 8 [cytosol] => NAD [cytosol] + Menaquinol 8 [cytosol] + 2 H+ [extracellularC]. NADH dehydrogenase (menaquinone-8 & 2 protons) (EC 1.6.5.3), no gene assigned.
- Ubiquinone-8 [boundary] <=> Ubiquinone-8 [cytosol]. t_Ubiquinone-8, no gene assigned.
- 2-Oxobutyrate [boundary] <=> 2-Oxobutyrate [cytosol]. t_2-Oxobutyrate, no gene assigned.
- ABEE [boundary] <=> ABEE [cytosol]. t_ABEE, no gene assigned.
- Glycerol-3-phosphate [boundary] <=> Glycerol-3-phosphate [cytosol]. t_Glycerol-3-phosphate, no gene assigned.
- H+ [boundary] <=> H+ [cytosol]. t_H+, no gene assigned.
- indol [boundary] <=> indol [cytosol]. t_indol, no gene assigned.
- Nicotinamide ribonucleotide [boundary] <=> Nicotinamide ribonucleotide [cytosol]. t_Nicotinamide ribonucleotide, no gene assigned.
- PAN [boundary] <=> PAN [cytosol]. t_PAN, no gene assigned.
- Pyridoxal phosphate [boundary] <=> Pyridoxal phosphate [cytosol]. t_Pyridoxal phosphate, no gene assigned.
- Zn2+ [boundary] <=> Zn2+ [cytosol]. t_Zn2+, no gene assigned.
- 1,2-Diacyl-sn-glycerol dioctadecanoyl [boundary] <=> 1,2-Diacyl-sn-glycerol dioctadecanoyl [cytosol]. t_1,2-Diacyl-sn-glycerol dioctadecanoyl, no gene assigned.
- meso-2,6-Diaminopimelate [boundary] <=> meso-2,6-Diaminopimelate [cytosol]. t_meso-2,6-Diaminopimelate, no gene assigned.
- L-Serine [boundary] <=> L-Serine [cytosol]. t_L-Serine, no gene assigned.
- D-Fructose [boundary] <=> D-Fructose [cytosol]. t_D-Fructose, no gene assigned.
- L-Rhamnose [boundary] <=> L-Rhamnose [cytosol]. t_L-Rhamnose, no gene assigned.
- beta D-Galactose [boundary] <=> beta D-Galactose [cytosol]. t_beta D-Galactose, no gene assigned.
- L-Fucose [boundary] <=> L-Fucose [cytosol]. t_L-Fucose, no gene assigned.
- Arabinan [boundary] <=> Arabinan [cytosol]. t_Arabinan, no gene assigned.
- Starch [boundary] <=> Starch [cytosol]. t_Starch, no gene assigned.
- octanoate [boundary] <=> octanoate [cytosol]. t_octanoate, no gene assigned.
- Amylose [boundary] <=> Amylose [cytosol]. t_Amylose, no gene assigned.
- Melitose [boundary] <=> Melitose [cytosol]. t_Raffinose_Melitose, no gene assigned.
- Isovaleric acid [boundary] <=> Isovaleric acid [cytosol]. t_Isovaleric_acid, no gene assigned.
- H2O2 [boundary] <=> H2O2 [cytosol]. t_H2O2, no gene assigned.
- NADH [cytosol] + 4 H+ [cytosol] + Ubiquinone-8 [cytosol] => NAD [cytosol] + Ubiquinol-8 [cytosol] + 3 H+ [extracellularC]. NADH dehydrogenase (ubiquinone-8 & 3 protons) (periplasm) (EC 1.6.5.3), no gene assigned.
- QH2 [cytosol] => Q [cytosol] + 2 H+ [extracellularC]. NADH:ubiquinone oxidoreductase (EC 1.6.5.3, 1.6.99.3), no gene assigned.
- NADH [cytosol] + 5 H+ [cytosol] + Ubiquinone-8 [cytosol] => NAD [cytosol] + Ubiquinol-8 [cytosol] + 4 H+ [extracellularC]. NADH dehydrogenase (ubiquinone-8 & 4 protons) (EC 1.6.5.3), no gene assigned.
- NADH [cytosol] + 5 H+ [cytosol] + methylmenaquinone 7 [cytosol] => NAD [cytosol] + methymenaquinol 7 [cytosol] + 4 H+ [extracellularC]. NADH dehydrogenase (methylmenaquinone-7 & 4 protons) (EC 1.6.5.3), no gene assigned.
- NADH [cytosol] + 4.5 H+ [cytosol] + Ubiquinone-8 [cytosol] => NAD [cytosol] + Ubiquinol-8 [cytosol] + 3.5 H+ [extracellularC]. NADH dehydrogenase (ubiquinone-8 & 3.5 protons) (EC 1.6.5.3), no gene assigned.
- Sulfite [boundary] <=> Sulfite [cytosol]. t_Sulfite, no gene assigned.